One subsystem of 159836.3 (emmamglass/ProbioticsAndWomensHealth), a genome-scale metabolic model of Megasphaera hominis: 13 reactions and 14 genes.
The model file names no subsystems; reactions are grouped by the subsystem or pathway that their identifiers have in BiGG, VMH, KEGG or MetaCyc, so a group may be only a fragment of its pathway.
The model names genes by KEGG entries, such as sld:T261_0279. These are probably homologs, not this organism's own genes.

- Imidazole acetaldehyde + H2O + NAD ⇌ 4-Imidazoleacetate + NADH + 2 H+ in the cytosol. Imidazole acetaldehyde:NAD+ oxidoreductase (EC 1.2.1.3), encoded by sld:T261_0279 or med:MELS_1156.
- PRPP + ATP → Phosphoribosyl-ATP + PPi + H+ in the cytosol. Phosphoribosyladenosine Triphosphate:Pyrophosphate Phosphoribosyltransferase (EC 2.4.2.17), encoded by mhw:ACT01_04115 or mhw:ACT01_04110.
- H2O + Phosphoribosyl-ATP → Phosphoribosyl-AMP + PPi + 2 H+ in the cytosol. Phosphoribosyl-Atp Pyrophosphatase (EC 3.6.1.31), encoded by mhw:ACT01_04150.
- H2O + Phosphoribosyl-AMP ⇌ phosphoribosylformiminoaicar-phosphate in the cytosol. 1-(5-phospho-D-ribosyl)-AMP 1,6-hydrolase (EC 3.5.4.19), encoded by mhw:ACT01_04150.
- phosphoribosylformiminoaicar-phosphate ⇌ phosphoribulosylformimino-AICAR-phosphate in the cytosol. 1-(5-Phosphoribosyl)-5-[(5-Phosphoribosylamino)Methylideneamino]Imidazole-4-Carboxamide Ketol-Isomerase (EC 5.3.1.16), encoded by mhw:ACT01_04140.
- phosphoribulosylformimino-AICAR-phosphate + L-Glutamine → D-erythro-imidazol-glycerol-phosphate + AICAR + L-Glutamate + H+ in the cytosol. GLUTAMIDOTRANS-RXN (EC 2.4.2.-, 4.1.3.-, 4.3.2.10), encoded by mhw:ACT01_04135 or mhw:ACT01_04145.
- L-Glutamate + imidazole acetol-phosphate ⇌ 2-Oxoglutarate + L-histidinol-phosphate in the cytosol. 5-Amino-2-oxopentanoate:2-oxoglutarate aminotransferase (EC 2.6.1.9), encoded by mhw:ACT01_04125.
- L-histidinol-phosphate + H2O → L-Histidinol + Phosphate in the cytosol. HISTIDPHOS-RXN (EC 3.1.3.15), encoded by pchi:PC41400_25365.
- NAD + L-Histidinol ⇌ NADH + H+ + L-Histidinal in the cytosol. Histidinol dehydrogenase (EC 1.1.1.23), encoded by mhw:ACT01_04120.
- L-Histidinal + H2O + NAD ⇌ L-Histidine + NADH + 2 H+ in the cytosol. Histidinal dehydrogenase (EC 1.1.1.23), encoded by mhw:ACT01_04120.
- 5-Formiminotetrahydrofolate + L-Glutamate ⇌ N-Formimino-L-glutamate + Tetrahydrofolate in the cytosol. 5-Formiminotetrahydrofolate:L-glutamate N-formiminotransferase (EC 2.1.2.5), encoded by psub:Pelsub_P2340.
- D-erythro-imidazol-glycerol-phosphate → imidazole acetol-phosphate + H2O in the cytosol. D-erythro-1-(Imidazol-4-yl)glycerol 3-phosphate hydro-lyase (EC 4.2.1.19), encoded by mhw:ACT01_04130.
- 4-Imidazolone-5-propanoate ⇌ Urocanate + H2O in the cytosol. 4,5-Dihydro-4-oxo-5-imidazolepropanoate hydro-lyase (EC 4.2.1.49), encoded by rsa:RSal33209_1322.

Subsystem: Histidine metabolism